Aromatic Compound degradation in Alishewanella agri BL06
Subsystem of EMBL GEMs Alishewanella agri BL06, a genome-scale metabolic model of Alishewanella agri BL06. It holds 3 reactions and 1 gene.
The model file names no subsystems; reactions are grouped by the subsystem or pathway that their identifiers have in BiGG, VMH, KEGG or MetaCyc, so a group may be only a fragment of its pathway.

- Coenzyme A + 4 H+ + O-Succinylbenzoyl-CoA <-> Succinyl-CoA + Benzoyl-CoA in the cytosol. Benzoylsuccinyl-CoA thiolase, no gene assigned.
- 4 H+ + Succinyl-CoA + Benzoate <-> Succinate + Benzoyl-CoA in the cytosol. Succinyl:benzoate CoA transferase, encoded by WP_008985686.1.
- 4-Hydroxybenzoate + Succinyl-CoA <-> Succinate + 4 hydroxybenoyl CoA in the cytosol. Succinyl:4-hydroxybenzoate CoA transferase, encoded by WP_008985686.1.